Glycine, serine, alanine, and threonine metabolism in Erythrobacter longus DSM 6997
Subsystem of EMBL GEMs Erythrobacter longus DSM 6997, a genome-scale metabolic model of Erythrobacter longus DSM 6997. It holds 3 reactions and 3 genes.
The model file names no subsystems; reactions are grouped by the subsystem or pathway that their identifiers have in BiGG, VMH, KEGG or MetaCyc, so a group may be only a fragment of its pathway.

- L-Homoserine + NAD+ <=> L-Aspartate 4-semialdehyde + H+ + NADH in the cytosol. HSDx (EC 1.1.1.3), encoded by WP_034962456.1.
- L-Allo-threonine => Acetaldehyde + Glycine in the cytosol. L-allo-Threonine Aldolase (EC 4.1.2.5), encoded by WP_034957613.1 or WP_034960669.1.
- L-Threonine => Acetaldehyde + Glycine in the cytosol. Threonine aldolase (EC 4.1.2.5), encoded by WP_034957613.1 or WP_034960669.1.

Genes: WP_034962456.1, WP_034957613.1, WP_034960669.1